A KEGG organism pathway
Organism: Psychrobacter alimentarius (Prokaryotes > Bacteria > other Gammaproteobacteria > Psychrobacter)
Genes are placed on KEGG's reference pathway by orthology. The organism may not use every step.

Genes
* A3K91_0849: Transcription-repair-coupling factor [K03723; EC 5.6.2.4]
* A3K91_1370: Excinuclease ABC subunit A protein [K03701]
* A3K91_2185: UvrABC system protein A [K03701]
* A3K91_1881: UvrABC system protein B [K03702]
* A3K91_2564: UvrABC system protein C [K03703]
* A3K91_0977: DNA helicase UvrD [K03657; EC 5.6.2.4]
* A3K91_0479: DNA polymerase I [K02335; EC 2.7.7.7]
* A3K91_0400: DNA ligase [K01972; EC 6.5.1.2]

This pathway is Nucleotide excision repair - Psychrobacter alimentarius.
KEGG pathway pali03420
Class: Genetic Information Processing > Replication and repair
